Organism: Candidatus Aquarickettsia rohweri. Proteins placed by automatic annotation (unreviewed entries).

Other members. Genes: lspA (EIC27_03680, A0A3R9ZLB7)

Pathway: lipoprotein biosynthesis (signal peptide cleavage) (protein modification) in Candidatus Aquarickettsia rohweri.
